L-leucine degradation in Drosophila virilis

Class: Amino-acid degradation. Proteins placed by automatic annotation (unreviewed entries).

Sub-pathway: (S)-3-hydroxy-3-methylglutaryl-CoA from 3-isovaleryl-CoA
Step 1 of 3: isovaleryl-CoA dehydrogenase (EC 1.3.8.4); short-chain acyl-CoA dehydrogenase (EC 1.3.8.1). Genes: Dvir\GJ12315 (Dvir_GJ12315, B4LEK0)
  3-methylbutanoyl-CoA + oxidized [electron-transfer flavoprotein] + H(+) = 3-methylbut-2-enoyl-CoA + reduced [electron-transfer flavoprotein] [RHEA:12276]
  butanoyl-CoA + oxidized [electron-transfer flavoprotein] + H(+) = (2E)-butenoyl-CoA + reduced [electron-transfer flavoprotein] [RHEA:24004]
  hexanoyl-CoA + oxidized [electron-transfer flavoprotein] + H(+) = (2E)-hexenoyl-CoA + reduced [electron-transfer flavoprotein] [RHEA:43464]
  pentanoyl-CoA + oxidized [electron-transfer flavoprotein] + H(+) = (2E)-pentenoyl-CoA + reduced [electron-transfer flavoprotein] [RHEA:43456]
Step 1 of 3: isovaleryl-CoA dehydrogenase (EC 1.3.8.4); short-chain acyl-CoA dehydrogenase (EC 1.3.8.1). Genes: Dvir\GJ12313 (Dvir_GJ12313, B4LEK2)
  3-methylbutanoyl-CoA + oxidized [electron-transfer flavoprotein] + H(+) = 3-methylbut-2-enoyl-CoA + reduced [electron-transfer flavoprotein] [RHEA:12276]
  hexanoyl-CoA + oxidized [electron-transfer flavoprotein] + H(+) = (2E)-hexenoyl-CoA + reduced [electron-transfer flavoprotein] [RHEA:43464]
  butanoyl-CoA + oxidized [electron-transfer flavoprotein] + H(+) = (2E)-butenoyl-CoA + reduced [electron-transfer flavoprotein] [RHEA:24004]
  pentanoyl-CoA + oxidized [electron-transfer flavoprotein] + H(+) = (2E)-pentenoyl-CoA + reduced [electron-transfer flavoprotein] [RHEA:43456]
Step 2 of 3: methylcrotonoyl-CoA carboxylase (EC 6.4.1.4). Genes: Dvir\GJ22177 (Dvir_GJ22177, B4LK16)
  3-methylbut-2-enoyl-CoA + hydrogencarbonate + ATP = 3-methyl-(2E)-glutaconyl-CoA + ADP + phosphate + H(+) [RHEA:13589]
